Organism: Butyrivibrio fibrisolvens. Proteins placed by automatic annotation (unreviewed entries).

Sub-pathway: AMP from ADP
Step 1 of 1: adenylate kinase (EC 2.7.4.3). Genes: adk (CPT75_02685, A0A1H9WIF0)
  AMP + ATP = 2 ADP [RHEA:12973]

Sub-pathway: AMP from adenine
Step 1 of 1: adenine phosphoribosyltransferase (EC 2.4.2.7). Genes: apt (CPT75_13530, A0A317G450)
  AMP + diphosphate = 5-phospho-alpha-D-ribose 1-diphosphate + adenine [RHEA:16609]

Pathway: AMP biosynthesis via salvage pathway (purine metabolism) in Butyrivibrio fibrisolvens.
